Lipid IV(A) biosynthesis in Nostoc flagelliforme CCNUN1

Class: Glycolipid biosynthesis. Proteins placed by automatic annotation (unreviewed entries).

Sub-pathway: lipid IV(A) from (3R)-3-hydroxytetradecanoyl-[acyl-carrier-protein] and UDP-N-acetyl-alpha-D-glucosamine
Step 1 of 6: acyl-[acyl-carrier-protein]--UDP-N-acetylglucosamine O-acyltransferase (EC 2.3.1.129). Genes: lpxA (COO91_03905, A0A2K8SRM1)
  a (3R)-hydroxyacyl-[ACP] + UDP-N-acetyl-alpha-D-glucosamine = a UDP-3-O-[(3R)-3-hydroxyacyl]-N-acetyl-alpha-D-glucosamine + holo-[ACP] [RHEA:67812]
Step 2 of 6: UDP-3-O-acyl-N-acetylglucosamine deacetylase (EC 3.5.1.108). Genes: lpxC (COO91_03903, A0A2K8SRA7)
  a UDP-3-O-[(3R)-3-hydroxyacyl]-N-acetyl-alpha-D-glucosamine + H2O = a UDP-3-O-[(3R)-3-hydroxyacyl]-alpha-D-glucosamine + acetate [RHEA:67816]
